NAD Metabolism in Legionella moravica DSM 19234
Subsystem of EMBL GEMs Legionella moravica DSM 19234, a genome-scale metabolic model of Legionella moravica DSM 19234. It holds 5 reactions and 2 genes.
The model file names no subsystems; reactions are grouped by the subsystem or pathway that their identifiers have in BiGG, VMH, KEGG or MetaCyc, so a group may be only a fragment of its pathway.

reaction | equation | compartment | EC | gene rule | PMID
NADS2: Nicotinate-mononucleotide adenylyltransferase | ATP + Deamino-NAD+ + L-Glutamine + H2O → AMP + L-Glutamate + H+ + NAD+ + Diphosphate | cytosol | 6.3.5.1 | WP_028384394.1 | -
NMNHYD: Nicotinamide ribonucleotide phosphohydrolase | H2O + NMN → Phosphate + N Ribosylnicotinamide C11H15N2O5 | cytosol | 3.1.3.5 | WP_028383289.1 | -
PNP: Purine nucleoside phosphorylase | Phosphate + N Ribosylnicotinamide C11H15N2O5 ⇌ H+ + Nicotinamide + Alpha-D-Ribose 1-phosphate | cytosol | 2.4.2.1 | - | -
NP1: Nucleotide phosphatase | H+ + Nicotinate + Alpha-D-Ribose 1-phosphate → Phosphate + Nicotinate D-ribonucleoside | cytosol | 2.4.2.1 | - | -
NICRNS: Nicotinate D-ribonucleotide synthase (ATP) | ATP + Nicotinate D-ribonucleoside → ADP + H+ + Nicotinate D-ribonucleotide | cytosol | 2.7.1.173 | WP_028383289.1 | -